A KEGG organism pathway
Organism: Jatrophihabitans sp. GAS493 (Prokaryotes > Bacteria > Actinomycetota > Jatrophihabitans)
Derived from the reference map by orthology, which does not show that the pathway is active here.
Only part of this genome's gene assignments is listed here.

## Reactions
* 4-Phospho-L-aspartate => L-Aspartate 4-semialdehyde. L-Aspartate 4-semialdehyde + Orthophosphate + NADP+ <=> 4-Phospho-L-aspartate + NADPH + H+ (R02291, EC 1.2.1.11). Catalysed by aspartate-semialdehyde dehydrogenase: SAMN05892883_1324.
* L-Homoserine => O-Phospho-L-homoserine. ATP + L-Homoserine <=> ADP + O-Phospho-L-homoserine (R01771, EC 2.7.1.39). Catalysed by homoserine kinase: SAMN05892883_2590.

The pathway described above: Cysteine and methionine metabolism - Jatrophihabitans sp. GAS493
KEGG pathway jat00270
Class: Metabolism > Amino acid metabolism

Cysteine and methionine are sulfur-containing amino acids. Cysteine is synthesized from serine through different pathways in different organism groups. In bacteria and plants, cysteine is converted from serine (via acetylserine) by transfer of hydrogen sulfide. In animals, methionine-derived homocysteine is used as sulfur source and its condensation product with serine (cystathionine) is converted to cysteine. Cysteine is metabolized to pyruvate in multiple routes. Methionine is an essential amino acid, which animals cannot synthesize. In bacteria and plants, methionine is synthesized from aspartate. S-Adenosylmethionine (SAM), synthesized from methionine and ATP, is a methyl group donor in many important transfer reactions including DNA methylation for regulation of gene expression. SAM may also be used to regenerate methionine in the methionine salvage pathway.
